Thymidylate biosynthesis in Dehalogenimonas etheniformans GP

Genome GCF_014672715.2 (Chloroflexota); 4 of 7 orthologous groups present.

- Dcd, dCTP deaminase (COG0717; EC 3.5.4.13): HX448_RS00100 (WP_102330867.1, 207 aa), HX448_RS02855 (WP_102330663.1, 176 aa), HX448_RS07440 (WP_102331639.1, 170 aa)
  dCTP + H2O + H(+) = dUTP + NH4(+)
- ThyA, Thymidylate synthase (COG0207; EC 2.1.1.45): HX448_RS03690 (WP_102330819.1, 219 aa)
  dUMP + (6R)-5,10-methylene-5,6,7,8-tetrahydrofolate = 7,8-dihydrofolate + dTMP
- ThyX, Thymidylate synthase, FAD-dependent (COG1351; EC 2.1.1.148): HX448_RS02030 (WP_102331348.1, 194 aa)
  dUMP + (6R)-5,10-methylene-5,6,7,8-tetrahydrofolate + NADPH + H(+) = dTMP + (6S)-5,6,7,8-tetrahydrofolate + NADP(+)
- Tmk, Thymidylate kinase (COG0125; EC 2.7.4.9): HX448_RS04905 (WP_102330351.1, 211 aa)
  dTMP + ATP = dTDP + ADP
Not found in this genome: NrdD (COG1328), Dut (COG0756), Dut2 (COG4508)
